One subsystem of AGORA2 Aggregatibacter segnis 933 AAPH 107 59761 2565235, a genome-scale metabolic model of Aggregatibacter segnis 933 AAPH 107 59761 2565235, version 2.01: 8 reactions and 6 genes.

1. anthranilate synthase, EC 4.1.3.27
   chorismate + L-glutamine -> anthranilate + L-glutamate + H+ + Pyruvate  (cytosol)
   Genes: ADC59_RS05675 and ADC59_RS05670

2. anthranilate phosphoribosyltransferase, EC 2.4.2.18
   anthranilate + 5-Phospho-alpha-D-ribose 1-diphosphate -> Diphosphate + N-(5-Phospho-D-ribosyl)anthranilate  (cytosol)
   Genes: ADC59_RS05685

3. phosphoribosylanthranilate isomerase, EC 5.3.1.24
   N-(5-Phospho-D-ribosyl)anthranilate <-> 1-(2-Carboxyphenylamino)-1-deoxy-D-ribulose 5-phosphate  (cytosol)
   Genes: ADC59_RS05690

4. indole-3-glycerol-phosphate synthase, EC 4.1.1.48
   1-(2-Carboxyphenylamino)-1-deoxy-D-ribulose 5-phosphate + H+ -> C-(3-Indolyl)-glycerol 3-phosphate + CO2 + H2O  (cytosol)
   Genes: ADC59_RS05690

5. tryptophan synthase (indoleglycerol phosphate), EC 4.2.1.20
   C-(3-Indolyl)-glycerol 3-phosphate + L-serine -> Glyceraldehyde 3-phosphate + H2O + L-tryptophan  (cytosol)
   Genes: ADC59_RS05760 and ADC59_RS05755

6. (1S,2R)-1-C-(indol-3-yl)glycerol 3-phosphate, EC 4.2.1.20
   C-(3-Indolyl)-glycerol 3-phosphate <-> Glyceraldehyde 3-phosphate + Indole  (cytosol)
   Genes: ADC59_RS05755 and ADC59_RS05760

7. tryptophan synthase (indole), EC 4.2.1.122, 4.2.1.20
   Indole + L-serine -> H2O + L-tryptophan  (cytosol)
   Genes: ADC59_RS05755 and ADC59_RS05760

8. anthranilate synthase 2, EC 4.1.3.27
   chorismate + Ammonium -> anthranilate + H2O + H+ + Pyruvate  (cytosol)
   Genes: ADC59_RS05675 and ADC59_RS05670

Subsystem: Tryptophan metabolism